AGORA2 Klebsiella pneumoniae ERR2221116: Nucleotide interconversion
Organism: Klebsiella pneumoniae ERR2221116
68 reactions and 42 genes.
Reactions are grouped by the subsystem they have in other AGORA2 strains.

reaction | equation | compartment | EC | gene rule | PMID
23PDE2: 2,3-Cyclic UMP 3-nucleotidohydrolase | 2,3-cyclic UMP(1-) + Water => 3-UMP(2-) + proton | cytoplasm | 3.1.4.16 | ERR2221116.contigs.RAST.CDS.4843 | -
23PDE4: 2,3-Cyclic CMP 3-nucleotidohydrolase | 2,3-Cyclic CMP + Water => 3-cmp + proton | cytoplasm | 3.1.4.16 | ERR2221116.contigs.RAST.CDS.4843 | -
23PDE7: 2,3-Cyclic AMP 3-nucleotidohydrolase | 2,3-Cyclic AMP + Water => 3-AMP(2-) + proton | cytoplasm | 3.1.4.16 | ERR2221116.contigs.RAST.CDS.4843 | -
23PDE9: 2,3-Cyclic GMP 3-nucleotidohydrolase | 2,3-Cyclic GMP + Water => 3-GMP + proton | cytoplasm | 3.1.4.16 | ERR2221116.contigs.RAST.CDS.4843 | -
ADK1: Adenylate Kinase | AMP + ATP <=> 2 ADP | cytoplasm | 2.7.4.3 | ERR2221116.contigs.RAST.CDS.2137 | -
ADK2: adenylate kinase (Inorganic triphosphate) | AMP + triphosphate(5-) <=> ADP + Diphosphate | cytoplasm | 2.7.4.3 | ERR2221116.contigs.RAST.CDS.2137 | -
ADNCYC: Adenylate Cyclase | ATP => 3,5-cyclic AMP(1-) + Diphosphate | cytoplasm | 4.6.1.1 | ERR2221116.contigs.RAST.CDS.4329 or ERR2221116.contigs.RAST.CDS.289 or ERR2221116.contigs.RAST.CDS.289 or ERR2221116.contigs.RAST.CDS.4329 | -
ADPRDP: ADPribose Diphosphatase | ADPribose + Water => AMP + 2 proton + alpha-D-Ribose 5-phosphate | cytoplasm | 3.6.1.13 | ERR2221116.contigs.RAST.CDS.4318 | -
AMPN: AMP nucleosidase | AMP + Water => Adenine + alpha-D-Ribose 5-phosphate | cytoplasm | 3.2.2.4 | ERR2221116.contigs.RAST.CDS.742 | -
ADD: adenine deaminase | Adenine + Water + proton => Hypoxanthine + Ammonium | cytoplasm | 3.5.4.2 | ERR2221116.contigs.RAST.CDS.4156 | -
PUNP1: Purine-Nucleoside Phosphorylase (Adenosine) | Adenosine + hydrogenphosphate <=> Adenine + alpha-D-Ribose 1-phosphate | cytoplasm | 2.4.2.1 | ERR2221116.contigs.RAST.CDS.3905 | -
PUNP7: Purine-Nucleoside Phosphorylase (Xanthosine) | hydrogenphosphate + xanthosine <=> alpha-D-Ribose 1-phosphate + Xanthine | cytoplasm | 2.4.2.-, 2.4.2.1 | ERR2221116.contigs.RAST.CDS.3905 | -
AP4AH: Ap4A hydrolase | P(1),P(4)-bis(5-adenosyl) tetraphosphate(4-) + Water => 2 ADP + 2 proton | cytoplasm | 3.6.1.41 | ERR2221116.contigs.RAST.CDS.3164 | -
BPNT: 3, 5-Bisphosphate Nucleotidase | Water + adenosine 3,5-bismonophosphate(4-) => AMP + hydrogenphosphate | cytoplasm | 3.1.3.7, 3.1.3.97 | ERR2221116.contigs.RAST.CDS.4844 | -
CYTDK1: ATPcytidine 5-Phosphotransferase | ATP + Cytidine => ADP + CMP + proton | cytoplasm | 2.7.1.213, 2.7.1.48 | ERR2221116.contigs.RAST.CDS.4206 | -
CYTDK2: cytidine kinase (GTP) | Cytidine + GTP => CMP + GDP + proton | cytoplasm | 2.7.1.213, 2.7.1.48 | ERR2221116.contigs.RAST.CDS.4206 | -
CYTK1: Cytidylate Kinase (CMP) | ATP + CMP <=> ADP + CDP | cytoplasm | 2.7.4.14, 2.7.4.25 | ERR2221116.contigs.RAST.CDS.639 | -
NDPK3: Nucleoside-Diphosphate Kinase (ATP:CDP) | ATP + CDP <=> ADP + CTP | cytoplasm | 2.7.4.6 | ERR2221116.contigs.RAST.CDS.2494 | -
DCTPD2: dCTP deaminase | CTP + Water + proton => Ammonium + UTP | cytoplasm | 3.5.4.13 | ERR2221116.contigs.RAST.CDS.4207 | -
CTPS1: CTP Synthase (NH3) | ATP + Ammonium + UTP => ADP + CTP + 2 proton + hydrogenphosphate | cytoplasm | 6.3.4.2 | ERR2221116.contigs.RAST.CDS.1364 or ERR2221116.contigs.RAST.CDS.2378 | -
RNTR3: ribonucleoside-triphosphate reductase (CTP) | CTP + Reduced thioredoxin => dCTP + Water + Oxidized thioredoxin | cytoplasm | 1.17.4.2 | ERR2221116.contigs.RAST.CDS.4883 | -
DCTPD: dCTP deaminase | dCTP + Water + proton => dUTP + Ammonium | cytoplasm | 3.5.4.13 | ERR2221116.contigs.RAST.CDS.4207 | -
NDPK6: Nucleoside-Diphosphate Kinase (ATP:dUDP) | ATP + dUDP <=> ADP + dUTP | cytoplasm | 2.7.4.6 | ERR2221116.contigs.RAST.CDS.2494 | -
NDPK7: Nucleoside-Diphosphate Kinase (ATP:dCDP) | ATP + dCDP <=> ADP + dCTP | cytoplasm | 2.7.4.6 | ERR2221116.contigs.RAST.CDS.2494 | -
CYTDK4: UTPcytidine 5-phosphotransferase | Cytidine + UTP => CMP + proton + UDP | cytoplasm | 2.7.1.48 | ERR2221116.contigs.RAST.CDS.4206 | -
NDPK2: Nucleoside-Diphosphate Kinase (ATP:UDP) | ATP + UDP <=> ADP + UTP | cytoplasm | 2.7.4.6 | ERR2221116.contigs.RAST.CDS.2494 | -
RNTR4: ribonucleoside-triphosphate reductase (UTP) | Reduced thioredoxin + UTP => dUTP + Water + Oxidized thioredoxin | cytoplasm | 1.17.4.2 | ERR2221116.contigs.RAST.CDS.4883 | -
RNDR3: Ribonucleoside-Diphosphate Reductase (CDP) | CDP + Reduced thioredoxin => dCDP + Water + Oxidized thioredoxin | cytoplasm | 1.17.4.1 | ERR2221116.contigs.RAST.CDS.4064 or (ERR2221116.contigs.RAST.CDS.1480 and ERR2221116.contigs.RAST.CDS.1482 and ERR2221116.contigs.RAST.CDS.1481) or ERR2221116.contigs.RAST.CDS.4065 | -
CYTK2: Cytidylate Kinase (dCMP) | ATP + dCMP <=> ADP + dCDP | cytoplasm | 2.7.4.13, 2.7.4.14, 2.7.4.25 | ERR2221116.contigs.RAST.CDS.639 | -
DGK1: Deoxyguanylate Kinase (dGMP:ATP) | ATP + dGMP <=> ADP + dGDP | cytoplasm | 2.7.4.12, 2.7.4.13, 2.7.4.8 | ERR2221116.contigs.RAST.CDS.1095 or ERR2221116.contigs.RAST.CDS.2957 | -
NDPK5: Nucleoside-Diphosphate Kinase (ATP:dGDP) | ATP + dGDP <=> ADP + dGTP | cytoplasm | 2.7.4.6 | ERR2221116.contigs.RAST.CDS.2494 | -
DURIK1: Deoxyuridine Kinase (ATP:Deoxyuridine) | ATP + Deoxyuridine => ADP + dUMP + proton | cytoplasm | 2.7.1.145, 2.7.1.21 | ERR2221116.contigs.RAST.CDS.4581 | -
TMDS: Thymidylate Synthase | dUMP + 5,10-Methylenetetrahydrofolate => 7,8-Dihydrofolate + dTMP | cytoplasm | 2.1.1.45 | ERR2221116.contigs.RAST.CDS.1687 | -
DTMPK: DTMP Kinase | ATP + dTMP => ADP + dTDP | cytoplasm | 2.7.4.12, 2.7.4.13, 2.7.4.9 | ERR2221116.contigs.RAST.CDS.968 | -
NDPK4: Nucleoside-Diphosphate Kinase (ATP:dTDP) | ATP + dTDP <=> ADP + dTTP | cytoplasm | 2.7.4.6 | ERR2221116.contigs.RAST.CDS.2494 | -
DURIPP: Deoxyuridine Phosphorylase | Deoxyuridine + hydrogenphosphate <=> 2-Deoxy-D-ribose 1-phosphate + uracil | cytoplasm | 2.4.2.1, 2.4.2.2, 2.4.2.3, 2.4.2.4 | ERR2221116.contigs.RAST.CDS.3905 | -
GTPDPDP: guanosine-5-triphosphate,3-diphosphate diphosphatase | Guanosine 3-diphosphate 5-triphosphate + Water => proton + hydrogenphosphate + Guanosine 3,5-bis(diphosphate) | cytoplasm | 3.6.1.40 | ERR2221116.contigs.RAST.CDS.310 | -
PPGPPDP: guanosine-3,5-bis(diphosphate) 3-diphosphatase | Water + Guanosine 3,5-bis(diphosphate) => GDP + Diphosphate | cytoplasm | 3.1.7.2 | ERR2221116.contigs.RAST.CDS.1362 or ERR2221116.contigs.RAST.CDS.1097 | -
INSH: Inosine hydrolase | Water + Inosine => Hypoxanthine + D-ribose | cytoplasm | 3.2.2.8 | ERR2221116.contigs.RAST.CDS.3947 or ERR2221116.contigs.RAST.CDS.3444 | -
NDPK1: Nucleoside-Diphosphate Kinase (ATP:GDP) | ATP + GDP <=> ADP + GTP | cytoplasm | 2.7.4.6 | ERR2221116.contigs.RAST.CDS.2494 | -
NTD6: 5-Nucleotidase (dAMP) | dAMP(2-) + Water => 2-deoxyadenosine + hydrogenphosphate | cytoplasm | 3.1.3.5, 3.1.3.89 | ERR2221116.contigs.RAST.CDS.2142 or ERR2221116.contigs.RAST.CDS.401 | -
DADA: Deoxyadenosine Deaminase | 2-deoxyadenosine + Water + proton => Deoxyinosine + Ammonium | cytoplasm | 3.5.4.4 | ERR2221116.contigs.RAST.CDS.3390 | -
NTD7: 5-Nucleotidase (AMP) | AMP + Water => Adenosine + hydrogenphosphate | cytoplasm | 3.1.3.5 | ERR2221116.contigs.RAST.CDS.401 or ERR2221116.contigs.RAST.CDS.2142 | -
NTD8: 5-Nucleotidase (dGMP) | dGMP + Water => Deoxyguanosine + hydrogenphosphate | cytoplasm | 3.1.3.5, 3.1.3.89 | ERR2221116.contigs.RAST.CDS.401 or ERR2221116.contigs.RAST.CDS.2142 | -
RNDR1: Ribonucleoside-Diphosphate Reductase (ADP) | ADP + Reduced thioredoxin => dADP + Water + Oxidized thioredoxin | cytoplasm | 1.17.4.1 | ERR2221116.contigs.RAST.CDS.4064 or (ERR2221116.contigs.RAST.CDS.1481 and ERR2221116.contigs.RAST.CDS.1482 and ERR2221116.contigs.RAST.CDS.1480) or ERR2221116.contigs.RAST.CDS.4065 | -
GK2: guanylate kinase (GMPdATP) | dATP + GMP <=> dADP + GDP | cytoplasm | 2.7.4.8 | ERR2221116.contigs.RAST.CDS.2957 or ERR2221116.contigs.RAST.CDS.1095 | -
NDPK8: Nucleoside-Diphosphate Kinase (ATP:dADP) | ATP + dADP <=> ADP + dATP | cytoplasm | 2.7.4.6 | ERR2221116.contigs.RAST.CDS.2494 | -
r0345: ATP:AMP Phosphotransferase Ec:2.7.4.11 | ATP + dAMP(2-) <=> ADP + dADP | cytoplasm | 2.7.4.11 | ERR2221116.contigs.RAST.CDS.2137 | -
RNDR2: Ribonucleoside-Diphosphate Reductase (GDP) | GDP + Reduced thioredoxin => dGDP + Water + Oxidized thioredoxin | cytoplasm | 1.17.4.1 | ERR2221116.contigs.RAST.CDS.4064 or (ERR2221116.contigs.RAST.CDS.1481 and ERR2221116.contigs.RAST.CDS.1482 and ERR2221116.contigs.RAST.CDS.1480) or ERR2221116.contigs.RAST.CDS.4065 | -
RNDR4: Ribonucleoside-Diphosphate Reductase (UDP) | Reduced thioredoxin + UDP => dUDP + Water + Oxidized thioredoxin | cytoplasm | 1.17.4.1 | ERR2221116.contigs.RAST.CDS.4064 or (ERR2221116.contigs.RAST.CDS.1481 and ERR2221116.contigs.RAST.CDS.1482 and ERR2221116.contigs.RAST.CDS.1480) or ERR2221116.contigs.RAST.CDS.4065 | -
RNTR1: ribonucleoside-triphosphate reductase (ATP) | ATP + Reduced thioredoxin => dATP + Water + Oxidized thioredoxin | cytoplasm | 1.17.4.2 | ERR2221116.contigs.RAST.CDS.4883 | -
RNTR2: ribonucleoside-triphosphate reductase (GTP) | GTP + Reduced thioredoxin => dGTP + Water + Oxidized thioredoxin | cytoplasm | 1.17.4.2 | ERR2221116.contigs.RAST.CDS.4883 | -
SADT: Sulfate Adenylyltransferase | ATP + proton + sulfate => 5-adenylyl sulfate(2-) + Diphosphate | cytoplasm | 2.7.7.4 | ERR2221116.contigs.RAST.CDS.1376 or ERR2221116.contigs.RAST.CDS.1377 | -
ADSK: Adenylyl-Sulfate Kinase | 5-adenylyl sulfate(2-) + ATP => ADP + proton + Phosphoadenosine phosphosulfate | cytoplasm | 2.7.1.25 | ERR2221116.contigs.RAST.CDS.1378 | -
TMDK1: Thymidine Kinase (ATP:Thymidine) | ATP + Thymidine => ADP + dTMP + proton | cytoplasm | 2.7.1.145, 2.7.1.21 | ERR2221116.contigs.RAST.CDS.4581 | -
UMPK: UMP Kinase | ATP + UMP <=> ADP + UDP | cytoplasm | 2.7.4.14, 2.7.4.22, 2.7.4.4 | - | -
ADSS: Adenylosuccinate Synthase | L-aspartate + GTP + IMP => N6-(1,2-Dicarboxyethyl)-AMP + GDP + 2 proton + hydrogenphosphate | cytoplasm | 6.3.4.4 | ERR2221116.contigs.RAST.CDS.4813 | -
CYTDK3: ITPcytidine 5-phosphotransferase | Cytidine + ITP(3-) => CMP + proton + IDP(3-) | cytoplasm | 2.7.4.14 | ERR2221116.contigs.RAST.CDS.639 | -
NDPK9: Nucleoside-Diphosphate Kinase (ATP:IDP) | ATP + IDP(3-) <=> ADP + ITP(3-) | cytoplasm | 2.7.4.6 | ERR2221116.contigs.RAST.CDS.2494 | -
GK1: Guanylate Kinase (GMP:ATP) | ATP + GMP <=> ADP + GDP | cytoplasm | 2.7.4.8 | ERR2221116.contigs.RAST.CDS.1095 or ERR2221116.contigs.RAST.CDS.2957 | -
GMPR: GMP Reductase | GMP + 2 proton + Nicotinamide adenine dinucleotide phosphate - reduced => IMP + Nicotinamide adenine dinucleotide phosphate + Ammonium | cytoplasm | 1.7.1.7 | ERR2221116.contigs.RAST.CDS.3102 | -
IMPD: IMP Dehydrogenase | Water + IMP + Nicotinamide adenine dinucleotide => proton + Nicotinamide adenine dinucleotide - reduced + Xanthosine 5-phosphate | cytoplasm | 1.1.1.205 | ERR2221116.contigs.RAST.CDS.2505 | -
GMPS2: GMP Synthase | ATP + L-glutamine + Water + Xanthosine 5-phosphate => AMP + L-glutamate + GMP + 2 proton + Diphosphate | cytoplasm | 6.3.5.2 | - | -
NTD9: 5-Nucleotidase (GMP) | GMP + Water => Guanosine + hydrogenphosphate | cytoplasm | 3.1.3.5 | ERR2221116.contigs.RAST.CDS.401 or ERR2221116.contigs.RAST.CDS.2142 | -
GNNUC: Guanosine ribohydrolase | Guanosine + Water => Guanine + D-ribose | cytoplasm | 3.2.2.1 | ERR2221116.contigs.RAST.CDS.3947 or ERR2221116.contigs.RAST.CDS.3444 | -
GSNK: guanosine kinase | ATP + Guanosine => ADP + GMP + proton | cytoplasm | 2.7.1.73 | ERR2221116.contigs.RAST.CDS.2139 | -
NTD10: 5-Nucleotidase (XMP) | Water + Xanthosine 5-phosphate => hydrogenphosphate + xanthosine | cytoplasm | 3.1.3.5 | ERR2221116.contigs.RAST.CDS.2142 or ERR2221116.contigs.RAST.CDS.401 | -
XTSNH: Xanthosine hydrolase | Water + xanthosine => D-ribose + Xanthine | cytoplasm | 3.2.2.8 | ERR2221116.contigs.RAST.CDS.3947 or ERR2221116.contigs.RAST.CDS.3444 | -

Genes: ERR2221116.contigs.RAST.CDS.4843, ERR2221116.contigs.RAST.CDS.4156, ERR2221116.contigs.RAST.CDS.2137, ERR2221116.contigs.RAST.CDS.4329, ERR2221116.contigs.RAST.CDS.289, ERR2221116.contigs.RAST.CDS.4318, ERR2221116.contigs.RAST.CDS.1378, ERR2221116.contigs.RAST.CDS.4813, ERR2221116.contigs.RAST.CDS.742, ERR2221116.contigs.RAST.CDS.3164, ERR2221116.contigs.RAST.CDS.4844, ERR2221116.contigs.RAST.CDS.1364, ERR2221116.contigs.RAST.CDS.2378, ERR2221116.contigs.RAST.CDS.4206, ERR2221116.contigs.RAST.CDS.639, ERR2221116.contigs.RAST.CDS.3390, ERR2221116.contigs.RAST.CDS.4207, ERR2221116.contigs.RAST.CDS.1095, ERR2221116.contigs.RAST.CDS.2957, ERR2221116.contigs.RAST.CDS.968, ERR2221116.contigs.RAST.CDS.4581, ERR2221116.contigs.RAST.CDS.3905, ERR2221116.contigs.RAST.CDS.3102, ERR2221116.contigs.RAST.CDS.3947, ERR2221116.contigs.RAST.CDS.3444, ERR2221116.contigs.RAST.CDS.2139, ERR2221116.contigs.RAST.CDS.310, ERR2221116.contigs.RAST.CDS.2505, ERR2221116.contigs.RAST.CDS.2494, ERR2221116.contigs.RAST.CDS.2142, ERR2221116.contigs.RAST.CDS.401, ERR2221116.contigs.RAST.CDS.1362, ERR2221116.contigs.RAST.CDS.1097, ERR2221116.contigs.RAST.CDS.4064, ERR2221116.contigs.RAST.CDS.1481, ERR2221116.contigs.RAST.CDS.1482, ERR2221116.contigs.RAST.CDS.1480, ERR2221116.contigs.RAST.CDS.4065, ERR2221116.contigs.RAST.CDS.4883, ERR2221116.contigs.RAST.CDS.1376, ERR2221116.contigs.RAST.CDS.1377, ERR2221116.contigs.RAST.CDS.1687